Trichuris-muris-Bay-2023-iTMU798 (StochasticBiology/MROs): Fatty Acid Metabolism
Organism: Trichuris muris
7 reactions and 6 genes.
The model file names no subsystems; reactions are grouped by the subsystem or pathway that their identifiers have in BiGG, VMH, KEGG or MetaCyc, so a group may be only a fragment of its pathway.

reaction | equation | compartment | EC | gene rule | PMID
RHEA:21136 | acetyl-CoA + (R)-carnitine -> CoA + O-acetyl-(R)-carnitine | cytosol | 2.3.1.7 | TMUE_1000004398 | -
RHEA:21136 | CoA + O-acetyl-(R)-carnitine -> acetyl-CoA + (R)-carnitine | mitochondria | 2.3.1.7 | TMUE_3000013862 or TMUE_0000001682 | -
RHEA:31183 | acetyl-CoA + decanoyl-CoA <-> CoA + 3-oxododecanoyl-CoA | mitochondria | 2.3.1.16 | TMUE_1000004080 or TMUE_3000011782 | -
RHEA:18161 | acetyl-CoA + tetradecanoyl-CoA <-> 3-oxohexadecanoyl-CoA + CoA | mitochondria | 2.3.1.155 | TMUE_1000004080 or TMUE_3000011782 | -
RHEA:31091 | acetyl-CoA + dodecanoyl-CoA <-> CoA + 3-oxotetradecanoyl-CoA | mitochondria | 2.3.1.16 | TMUE_1000004080 or TMUE_3000011782 | -
RHEA:31087 | acetyl-CoA + octanoyl-CoA <-> CoA + 3-oxodecanoyl-CoA | mitochondria | 2.3.1.16 | TMUE_1000004080 or TMUE_3000011782 | -
RHEA:16645 | H2O + hexadecanoyl-CoA -> hexadecanoate + H(+) + CoA | cytosol | 3.1.2.2 | TMUE_3000012206 | -